# Propanoate metabolism - Candidatus Kirkpatrickella diaphorinae
KEGG pathway kdp00640
Organism: Candidatus Kirkpatrickella diaphorinae (Prokaryotes > Bacteria > Alphaproteobacteria > Kirkpatrickella)
Derived from the reference map by orthology, which does not show that the pathway is active here.
Class: Metabolism > Carbohydrate metabolism

Reactions
* Propanoyl-CoA <=> Propionyladenylate. Propionyladenylate + CoA <=> AMP + Propanoyl-CoA (R00926, EC 6.2.1.1). Catalysed by acetyl-CoA synthetase: acs (N5W20_06105).
* Propionyladenylate <=> Propanoate. ATP + Propanoate <=> Diphosphate + Propionyladenylate (R01354, EC 6.2.1.1). Catalysed by acetyl-CoA synthetase: acs.
* Enzyme N6-(dihydrolipoyl)lysine => Enzyme N6-(lipoyl)lysine. Enzyme N6-(dihydrolipoyl)lysine + NAD+ <=> Enzyme N6-(lipoyl)lysine + NADH + H+ (R07618, EC 1.8.1.4). Catalysed by dihydrolipoyl dehydrogenase: lpdA (N5W20_03210), lpdA (N5W20_07395).
* 3-Oxopropanoate <=> beta-Alanine. L-Alanine + 3-Oxopropanoate <=> Pyruvate + beta-Alanine (R00907, EC 2.6.1.18). Catalysed by beta-alanine--pyruvate transaminase: N5W20_04385.
* Acetyl-CoA => Malonyl-CoA. ATP + Acetyl-CoA + HCO3- <=> ADP + Orthophosphate + Malonyl-CoA (R00742, EC 6.4.1.2). Catalysed by acetyl-CoA carboxylase, biotin carboxylase subunit: accC (N5W20_06030); acetyl-CoA carboxylase carboxyl transferase subunit alpha: N5W20_05030; acetyl-CoA carboxylase carboxyl transferase subunit beta: accD (N5W20_07680); acetyl-CoA carboxylase biotin carboxyl carrier protein: accB (N5W20_06035).
